Heme A biosynthesis in Flagellimonas olearia

Class: Porphyrin-containing compound metabolism. Proteins placed by automatic annotation (unreviewed entries).

Sub-pathway: heme A from heme O
Step 1 of 1: heme a synthase (EC 1.17.99.9). Genes: ctaA (DN53_03345, A0A444VRG9)
  Fe(II)-heme o + 2 A + H2O = Fe(II)-heme a + 2 AH2 [RHEA:63388]
